Kievitone biosynthesis

Organism: Ostreococcus lucimarinus
Source: Plant Reactome R-OLU-1119569

Inferred computationally, by protein orthology, from the curated rice pathway; names of forms and residue numbers follow that pathway's proteins.

Part of: Secondary metabolism

Steps:

Step 1: 2'-hydroxygenistein+dimethylallyl-PP->2,3-dehydrokievitone+diphosphate
Inputs: 2'-hydroxygenistein + DMAPP
Outputs: 2,3-dehydrokievitone + PPi
Takes place in: cytosol
Enzyme or catalyst: OSTLU_34113 [plastid stroma], dimethylallyltranstransferase activity (EC 2.5.1.1)
Where:
  DMAPP = prenyl diphosphate

Genes (1): OSTLU_34113